Amino acid metabolism > degradation > branched-chain amino acid > branched-chain alpha-keto acid dehydrogenase complex > E1 2-oxoisovalerate dehydrogenase subcomplex > subunit alpha
Sorghum bicolor, MapMan bin assignment (PLAZA 5.0)

Identifier: 4.2.7.2.1.1
Parent bin: Amino acid metabolism > degradation > branched-chain amino acid > branched-chain alpha-keto acid dehydrogenase complex > E1 2-oxoisovalerate dehydrogenase subcomplex

Genes assigned to this bin (1):
- LOC110429745 (2-oxoisovalerate dehydrogenase subunit alpha 2, mitochondrial-like)
